Organism: Dyadobacter luteus. Proteins placed by automatic annotation (unreviewed entries).

Sub-pathway: lipid IV(A) from (3R)-3-hydroxytetradecanoyl-[acyl-carrier-protein] and UDP-N-acetyl-alpha-D-glucosamine
Step 2 of 6: UDP-3-O-acyl-N-acetylglucosamine deacetylase (EC 3.5.1.108); 3-hydroxyacyl-[acyl-carrier-protein] dehydratase (EC 4.2.1.59). Genes: fabZ (DSL64_20970, A0A3D8Y6E0)
  a UDP-3-O-[(3R)-3-hydroxyacyl]-N-acetyl-alpha-D-glucosamine + H2O = a UDP-3-O-[(3R)-3-hydroxyacyl]-alpha-D-glucosamine + acetate [RHEA:67816]
  a (3R)-hydroxyacyl-[ACP] = a (2E)-enoyl-[ACP] + H2O [RHEA:13097]
Step 6 of 6: tetraacyldisaccharide 4'-kinase (EC 2.7.1.130). Genes: lpxK (DSL64_05195, A0A3D8YI09)
  a lipid A disaccharide + ATP = a lipid IVA + ADP + H(+) [RHEA:67840]

Pathway: lipid IV(A) biosynthesis (glycolipid biosynthesis) in Dyadobacter luteus.
